Organism: Trinickia dinghuensis. Proteins placed by automatic annotation (unreviewed entries).

Sub-pathway: phosphatidylglycerol from CDP-diacylglycerol
Step 2 of 2: phosphatidylglycerophosphatase (EC 3.1.3.27). Genes: DWV00_32960 (A0A3D8JPM3)
  a 1,2-diacyl-sn-glycero-3-phospho-(1'-sn-glycero-3'-phosphate) + H2O = a 1,2-diacyl-sn-glycero-3-phospho-(1'-sn-glycerol) + phosphate [RHEA:33751]

Pathway: phosphatidylglycerol biosynthesis (phospholipid metabolism) in Trinickia dinghuensis.
